Tyrosine metabolism - Streptomyces huangiella
KEGG pathway shug00350
Organism: Streptomyces huangiella (Prokaryotes > Bacteria > Actinomycetota > Streptomyces)
Derived from the reference map by orthology, which does not show that the pathway is active here.
Only part of this genome's gene assignments is listed here.
Class: Metabolism > Amino acid metabolism

## Reactions
Homogentisate => 4-Maleylacetoacetate. Homogentisate + Oxygen <=> 4-Maleylacetoacetate (R02519, EC 1.13.11.5). Catalysed by homogentisate 1,2-dioxygenase: hmgA (ABVG11_29620).
4-Fumarylacetoacetate => Acetoacetate + Fumarate. Acetoacetate + Fumarate <=> 4-Fumarylacetoacetate + H2O (R01364, EC 3.7.1.2). Catalysed by fumarylacetoacetase: fahA (ABVG11_16450).
